Chromatin organisation > nucleosome remodeling > other chromatin remodeling activities > Rad5/16-like group > chromatin remodeling factor (Rad5)
Quercus lobata, MapMan bin assignment (PLAZA 5.0)

Identifier: 12.4.8.3.1
Parent bin: Chromatin organisation > nucleosome remodeling > other chromatin remodeling activities > Rad5/16-like group

Genes assigned to this bin (3):
- LOC115993802 (Helicase protein with RING/U-box domain-containing protein)
- QL07p012138
- RAD5 (DNA/RNA helicase protein)
